Pathway: Pyrimidine metabolism - Neobacillus mesonae
KEGG pathway nmk00240
Organism: Neobacillus mesonae (Prokaryotes > Bacteria > Bacilli > Neobacillus)
Genes are placed on KEGG's reference pathway by orthology. The organism may not use every step.
Class: Metabolism > Nucleotide metabolism

Pyrimidine degradation, uracil => beta-alanine, thymine => 3-aminoisobutanoate (module M00046, complete in this genome):
1. Uracil <=> 5,6-Dihydrouracil. 5,6-Dihydrouracil + NAD+ <=> Uracil + NADH + H+ (R00977, EC 1.3.1.1). Catalysed by dihydropyrimidine dehydrogenase (NAD+) subunit PreT: CHR53_13325; dihydropyrimidine dehydrogenase (NAD+) subunit PreA: CHR53_13320.
2. 5,6-Dihydrouracil <=> 3-Ureidopropionate. 5,6-Dihydrouracil + H2O <=> 3-Ureidopropionate (R02269, EC 3.5.2.2). Catalysed by dihydropyrimidinase: hydA (CHR53_13315).
3. 3-Ureidopropionate => beta-Alanine. 3-Ureidopropionate + H2O <=> beta-Alanine + CO2 + Ammonia (R00905, EC 3.5.1.6). Catalysed by beta-ureidopropionase / N-carbamoyl-L-amino-acid hydrolase: CHR53_03485, CHR53_15435, CHR53_25560.
4. New starting compound: Thymine <=> (R)-5,6-Dihydrothymine. (R)-5,6-Dihydrothymine + NAD+ <=> Thymine + NADH + H+ (R11026, EC 1.3.1.1). Catalysed by dihydropyrimidine dehydrogenase (NAD+) subunit PreT: CHR53_13325; dihydropyrimidine dehydrogenase (NAD+) subunit PreA: CHR53_13320.
5. (R)-5,6-Dihydrothymine <=> (R)-3-Ureidoisobutyrate. (R)-5,6-Dihydrothymine + H2O <=> (R)-3-Ureidoisobutyrate (R03055, EC 3.5.2.2). Catalysed by dihydropyrimidinase: hydA.
6. (R)-3-Ureidoisobutyrate => (R)-3-Amino-2-methylpropanoate. (R)-3-Ureidoisobutyrate + H2O <=> (R)-3-Amino-2-methylpropanoate + CO2 + Ammonia (R04666, EC 3.5.1.6). Catalysed by beta-ureidopropionase / N-carbamoyl-L-amino-acid hydrolase: CHR53_03485, CHR53_15435, CHR53_25560.

Pyrimidine deoxyribonucleotide biosynthesis, UDP => dTTP (module M00938, complete in this genome):
1. UDP => dUDP. dUDP + Thioredoxin disulfide + H2O <=> Thioredoxin + UDP (R02018, EC 1.17.4.1). Catalysed by ribonucleoside-diphosphate reductase alpha chain: CHR53_13465, CHR53_19695; ribonucleoside-diphosphate reductase beta chain: CHR53_13460.
2. dUDP <=> dUTP. ATP + dUDP <=> ADP + dUTP (R02331, EC 2.7.4.6). Catalysed by nucleoside-diphosphate kinase: CHR53_18845.
3. dUTP => dUMP. dUTP + H2O <=> dUMP + Diphosphate (R02100, EC 3.6.1.23). Catalysed by dUTP diphosphatase: CHR53_07135, CHR53_21130.
4. dUMP => dTMP. dUMP + 5,10-Methylenetetrahydrofolate <=> Dihydrofolate + dTMP (R02101, EC 2.1.1.45). Catalysed by thymidylate synthase: CHR53_07140, CHR53_18345.
5. dTMP => dTDP. ATP + dTMP <=> ADP + dTDP (R02094, EC 2.7.4.9). Catalysed by dTMP kinase: CHR53_00195.
6. dTDP <=> dTTP. ATP + dTDP <=> ADP + dTTP (R02093, EC 2.7.4.6). Catalysed by nucleoside-diphosphate kinase: CHR53_18845.

Pyrimidine ribonucleotide biosynthesis, UMP => UDP/UTP,CDP/CTP (module M00052, complete in this genome):
1. UMP <=> UDP. ATP + UMP <=> ADP + UDP (R00158, EC 2.7.4.22). Catalysed by uridylate kinase: CHR53_09670.
2. UDP <=> UTP. ATP + UDP <=> ADP + UTP (R00156, EC 2.7.4.6). Catalysed by nucleoside-diphosphate kinase: CHR53_18845.
3. UTP => CTP. ATP + UTP + Ammonia <=> ADP + Orthophosphate + CTP (R00571, EC 6.3.4.2). Catalysed by CTP synthase: CHR53_27190. Alternatively: ATP + UTP + L-Glutamine + H2O <=> ADP + Orthophosphate + CTP + L-Glutamate (R00573, EC 6.3.4.2). Catalysed by CTP synthase: CHR53_27190.
4. CTP <=> CDP. ATP + CDP <=> ADP + CTP (R00570, EC 2.7.4.6). Catalysed by nucleoside-diphosphate kinase: CHR53_18845.

Deoxyribonucleotide biosynthesis, ADP/GDP/CDP/UDP => dATP/dGTP/dCTP/dUTP (module M00053, complete in this genome):
1. ADP => dADP. dADP + Thioredoxin disulfide + H2O <=> Thioredoxin + ADP (R02017, EC 1.17.4.1). Catalysed by ribonucleoside-diphosphate reductase alpha chain: CHR53_13465, CHR53_19695; ribonucleoside-diphosphate reductase beta chain: CHR53_13460.
2. dADP => dATP. ATP + dADP <=> ADP + dATP (R01137, EC 2.7.4.6). Catalysed by nucleoside-diphosphate kinase: CHR53_18845.
3. New starting compound: GDP => dGDP. dGDP + Thioredoxin disulfide + H2O <=> GDP + Thioredoxin (R02019, EC 1.17.4.1). Catalysed by ribonucleoside-diphosphate reductase alpha chain: CHR53_13465, CHR53_19695; ribonucleoside-diphosphate reductase beta chain: CHR53_13460.
4. dGDP => dGTP. ATP + dGDP <=> ADP + dGTP (R01857, EC 2.7.4.6). Catalysed by nucleoside-diphosphate kinase: CHR53_18845.
5. New starting compound: CDP => dCDP. dCDP + Thioredoxin disulfide + H2O <=> Thioredoxin + CDP (R02024, EC 1.17.4.1). Catalysed by ribonucleoside-diphosphate reductase alpha chain: CHR53_13465, CHR53_19695; ribonucleoside-diphosphate reductase beta chain: CHR53_13460.
6. dCDP <=> dCTP. ATP + dCDP <=> ADP + dCTP (R02326, EC 2.7.4.6). Catalysed by nucleoside-diphosphate kinase: CHR53_18845.
7. New starting compound: UDP => dUDP. Reaction R02018 (CHR53_13465, CHR53_19695, CHR53_13460), as in step 1 of module M00938.
8. dUDP <=> dUTP. Reaction R02331 (CHR53_18845), as in step 2 of module M00938.

De novo pyrimidine biosynthesis, glutamine (+ PRPP) => UMP (module M00051, partly present):
1. L-Glutamine => Carbamoyl phosphate. 2 ATP + L-Glutamine + HCO3- + H2O <=> 2 ADP + Orthophosphate + L-Glutamate + Carbamoyl phosphate (R00575, EC 6.3.5.5). Catalysed by carbamoyl-phosphate synthase large subunit: CHR53_06575, CHR53_09375, CHR53_22295; carbamoyl-phosphate synthase small subunit: CHR53_06570, CHR53_09370.
2. Carbamoyl phosphate => N-Carbamoyl-L-aspartate. Carbamoyl phosphate + L-Aspartate <=> Orthophosphate + N-Carbamoyl-L-aspartate (R01397, EC 2.1.3.2). Catalysed by aspartate carbamoyltransferase catalytic subunit: CHR53_09360.
3. N-Carbamoyl-L-aspartate <=> (S)-Dihydroorotate. (S)-Dihydroorotate + H2O <=> N-Carbamoyl-L-aspartate (R01993, EC 3.5.2.3). Catalysed by dihydroorotase: CHR53_09365.
4. (S)-Dihydroorotate <=> Orotate. (S)-Dihydroorotate + NAD+ <=> Orotate + H+ + NADH (R01869, EC 1.3.1.14). Catalysed by dihydroorotate dehydrogenase electron transfer subunit: CHR53_09380; dihydroorotate dehydrogenase (NAD+) catalytic subunit: CHR53_09385.
5. Orotate + 5-Phospho-alpha-D-ribose 1-diphosphate <=> Orotidine 5'-phosphate. Orotidine 5'-phosphate + Diphosphate <=> Orotate + 5-Phospho-alpha-D-ribose 1-diphosphate (R01870, EC 2.4.2.10). Catalysed by orotate phosphoribosyltransferase: CHR53_09395.
6. Orotidine 5'-phosphate => UMP. Orotidine 5'-phosphate <=> UMP + CO2 (R00965, EC 4.1.1.23). Catalysed by orotidine-5'-phosphate decarboxylase: pyrF (CHR53_09390).

Further reactions:
* Uracil => UMP. UMP + Diphosphate <=> Uracil + 5-Phospho-alpha-D-ribose 1-diphosphate (R00966, EC 2.4.2.9). Catalysed by uracil phosphoribosyltransferase: CHR53_27080; pyrimidine operon attenuation protein / uracil phosphoribosyltransferase: CHR53_09350.
* UMP => Uridine. UMP + H2O <=> Uridine + Orthophosphate (R00963, EC 3.1.3.5). Catalysed by 5'-nucleotidase: CHR53_13480, CHR53_22710; 2',3'-cyclic-nucleotide 2'-phosphodiesterase / 3'-nucleotidase / 5'-nucleotidase: CHR53_23625, CHR53_24000.
* Uridine => UMP. ATP + Uridine <=> ADP + UMP (R00964, EC 2.7.1.48). Catalysed by uridine kinase: CHR53_20390.
* Uracil <=> Pseudouridine 5'-phosphate. Uracil + D-Ribose 5-phosphate <=> Pseudouridine 5'-phosphate + H2O (R01055, EC 4.2.1.70). Catalysed by pseudouridylate synthase: CHR53_03250, CHR53_04285.
* Uridine => UMP. UTP + Uridine <=> UDP + UMP (R00967). Catalysed by uridine kinase: CHR53_20390.
* Uridine => UMP. GTP + Uridine <=> GDP + UMP (R00968, EC 2.7.1.48). Catalysed by uridine kinase: CHR53_20390.
* Uridine => UMP. ITP + Uridine <=> IDP + UMP (R00970). Catalysed by uridine kinase: CHR53_20390.
* Uridine <=> Uracil. Uridine + Orthophosphate <=> Uracil + alpha-D-Ribose 1-phosphate (R01876, EC 2.4.2.2). Catalysed by pyrimidine-nucleoside phosphorylase: deoA (CHR53_19205), deoA (CHR53_25115).
* Uridine => UMP. dGTP + Uridine <=> dGDP + UMP (R01880). Catalysed by uridine kinase: CHR53_20390.
* Uridine => UMP. dTTP + Uridine <=> dTDP + UMP (R02097). Catalysed by uridine kinase: CHR53_20390.
* Uridine => UMP. dCTP + Uridine <=> dCDP + UMP (R02327). Catalysed by uridine kinase: CHR53_20390.
* Uridine => UMP. dUTP + Uridine <=> dUDP + UMP (R02332). Catalysed by uridine kinase: CHR53_20390.
* dUMP => dUDP. ATP + dUMP <=> ADP + dUDP (R02098, EC 2.7.4.9). Catalysed by dTMP kinase: CHR53_00195.
* dUMP => Deoxyuridine. dUMP + H2O <=> Deoxyuridine + Orthophosphate (R02102, EC 3.1.3.5). Catalysed by 5'-nucleotidase: CHR53_13480, CHR53_22710; 2',3'-cyclic-nucleotide 2'-phosphodiesterase / 3'-nucleotidase / 5'-nucleotidase: CHR53_23625, CHR53_24000.
* Deoxyuridine => dUMP. ATP + Deoxyuridine <=> ADP + dUMP (R02099, EC 2.7.1.21). Catalysed by thymidine kinase: CHR53_27145.
* Deoxyuridine <=> Uracil. Deoxyuridine + Orthophosphate <=> Uracil + 2-Deoxy-D-ribose 1-phosphate (R02484, EC 2.4.2.2). Catalysed by pyrimidine-nucleoside phosphorylase: deoA.
* dTMP => Thymidine. dTMP + H2O <=> Thymidine + Orthophosphate (R01569, EC 3.1.3.5). Catalysed by 5'-nucleotidase: CHR53_13480, CHR53_22710; 2',3'-cyclic-nucleotide 2'-phosphodiesterase / 3'-nucleotidase / 5'-nucleotidase: CHR53_23625, CHR53_24000.
* Thymidine => dTMP. ATP + Thymidine <=> ADP + dTMP (R01567, EC 2.7.1.21). Catalysed by thymidine kinase: CHR53_27145.
* Thymidine <=> Thymine + 2-Deoxy-D-ribose 1-phosphate. Thymidine + Orthophosphate <=> Thymine + 2-Deoxy-D-ribose 1-phosphate (R01570, EC 2.4.2.2). Catalysed by pyrimidine-nucleoside phosphorylase: deoA.
* dTTP => dTMP. dTTP + H2O <=> dTMP + Diphosphate (R11323, EC 3.6.1.-). Catalysed by nucleoside triphosphate pyrophosphatase: CHR53_20750.
* UTP => UMP. UTP + H2O <=> UMP + Diphosphate (R00662, EC 3.6.1.-). Catalysed by nucleoside triphosphate pyrophosphatase: CHR53_20750.
* CTP => CMP. CTP + H2O <=> CMP + Diphosphate (R00515, EC 3.6.1.-). Catalysed by nucleoside triphosphate pyrophosphatase: CHR53_20750.
* Cytosine => Uracil. Cytosine + H2O <=> Uracil + Ammonia (R00974, EC 3.5.4.1). Catalysed by cytosine/creatinine deaminase: CHR53_13045, CHR53_13050, CHR53_27660.
* Cytosine <=> Cytidine. Cytidine + Orthophosphate <=> Cytosine + alpha-D-Ribose 1-phosphate (R02296, EC 2.4.2.2). Catalysed by pyrimidine-nucleoside phosphorylase: deoA.
* Cytidine => CMP. ATP + Cytidine <=> ADP + CMP (R00513, EC 2.7.1.48). Catalysed by uridine kinase: CHR53_20390.
* CMP => Cytidine. CMP + H2O <=> Cytidine + Orthophosphate (R00511, EC 3.1.3.5). Catalysed by 5'-nucleotidase: CHR53_13480, CHR53_22710; 2',3'-cyclic-nucleotide 2'-phosphodiesterase / 3'-nucleotidase / 5'-nucleotidase: CHR53_23625, CHR53_24000.
* Cytidine => CMP. UTP + Cytidine <=> UDP + CMP (R00516). Catalysed by uridine kinase: CHR53_20390.
* CMP <=> CDP. ATP + CMP <=> ADP + CDP (R00512, EC 2.7.4.25). Catalysed by CMP/dCMP kinase: CHR53_18935.
* dCMP => dUMP. dCMP + H2O <=> dUMP + Ammonia (R01663, EC 3.5.4.12). Catalysed by dCMP deaminase: CHR53_20185.
* dCMP => Deoxycytidine. dCMP + H2O <=> Deoxycytidine + Orthophosphate (R01664, EC 3.1.3.5). Catalysed by 5'-nucleotidase: CHR53_13480, CHR53_22710; 2',3'-cyclic-nucleotide 2'-phosphodiesterase / 3'-nucleotidase / 5'-nucleotidase: CHR53_23625, CHR53_24000.
* dCMP <=> dCDP. ATP + dCMP <=> ADP + dCDP (R01665, EC 2.7.4.25). Catalysed by CMP/dCMP kinase: CHR53_18935.
* 2'-Deoxy-5-hydroxymethylcytidine-5'-diphosphate => 2'-Deoxy-5-hydroxymethylcytidine-5'-triphosphate. 2'-Deoxy-5-hydroxymethylcytidine-5'-diphosphate + ATP <=> 2'-Deoxy-5-hydroxymethylcytidine-5'-triphosphate + ADP (R00139, EC 2.7.4.6). Catalysed by nucleoside-diphosphate kinase: CHR53_18845.
* Deoxycytidine => Deoxyuridine. Deoxycytidine + H2O <=> Deoxyuridine + Ammonia (R02485, EC 3.5.4.5). Catalysed by cytidine deaminase: CHR53_20040, CHR53_25105.
* Cytidine => CMP. GTP + Cytidine <=> GDP + CMP (R00517, EC 2.7.1.48). Catalysed by uridine kinase: CHR53_20390.
* Cytidine => CMP. dATP + Cytidine <=> dADP + CMP (R01548). Catalysed by uridine kinase: CHR53_20390.
* Cytidine => Uridine. Cytidine + H2O <=> Uridine + Ammonia (R01878, EC 3.5.4.5). Catalysed by cytidine deaminase: CHR53_20040, CHR53_25105.
* Cytidine => CMP. dGTP + Cytidine <=> dGDP + CMP (R02091). Catalysed by uridine kinase: CHR53_20390.
* Cytidine => CMP. dCTP + Cytidine <=> dCDP + CMP (R02371). Catalysed by uridine kinase: CHR53_20390.
* Cytidine => CMP. dUTP + Cytidine <=> dUDP + CMP (R02372). Catalysed by uridine kinase: CHR53_20390.
* 5-Methylcytosine => Thymine. 5-Methylcytosine + H2O <=> Thymine + Ammonia (R01411, EC 3.5.4.1). Catalysed by cytosine/creatinine deaminase: CHR53_13045, CHR53_13050, CHR53_27660.
* 2',3'-Cyclic UMP => 3'-UMP. 2',3'-Cyclic UMP + H2O <=> 3'-UMP (R03538, EC 3.1.4.16). Catalysed by 2',3'-cyclic-nucleotide 2'-phosphodiesterase / 3'-nucleotidase: CHR53_23770; 2',3'-cyclic-nucleotide 2'-phosphodiesterase / 3'-nucleotidase / 5'-nucleotidase: CHR53_23625, CHR53_24000; 2',3'-cyclic-nucleotide 2'-phosphodiesterase: CHR53_09910.
* 3'-UMP => Uridine. 3'-UMP + H2O <=> Uridine + Orthophosphate (R01877, EC 3.1.3.6). Catalysed by 2',3'-cyclic-nucleotide 2'-phosphodiesterase / 3'-nucleotidase: CHR53_23770; 2',3'-cyclic-nucleotide 2'-phosphodiesterase / 3'-nucleotidase / 5'-nucleotidase: CHR53_23625, CHR53_24000.
* 2',3'-Cyclic CMP => 3'-CMP. 2',3'-Cyclic CMP + H2O <=> 3'-CMP (R03929, EC 3.1.4.16). Catalysed by 2',3'-cyclic-nucleotide 2'-phosphodiesterase / 3'-nucleotidase: CHR53_23770; 2',3'-cyclic-nucleotide 2'-phosphodiesterase / 3'-nucleotidase / 5'-nucleotidase: CHR53_23625, CHR53_24000; 2',3'-cyclic-nucleotide 2'-phosphodiesterase: CHR53_09910.
* 3'-CMP => Cytidine. 3'-CMP + H2O <=> Cytidine + Orthophosphate (R02370, EC 3.1.3.6). Catalysed by 2',3'-cyclic-nucleotide 2'-phosphodiesterase / 3'-nucleotidase: CHR53_23770; 2',3'-cyclic-nucleotide 2'-phosphodiesterase / 3'-nucleotidase / 5'-nucleotidase: CHR53_23625, CHR53_24000.

Modules complete in this genome:
* Pyrimidine degradation, uracil => beta-alanine, thymine => 3-aminoisobutanoate (M00046)
* Pyrimidine ribonucleotide biosynthesis, UMP => UDP/UTP,CDP/CTP (M00052)
* Deoxyribonucleotide biosynthesis, ADP/GDP/CDP/UDP => dATP/dGTP/dCTP/dUTP (M00053)
* Pyrimidine deoxyribonucleotide biosynthesis, UDP => dTTP (M00938)
